Organism: Tenacibaculum maritimum NCIMB 2154. Proteins placed by automatic annotation (unreviewed entries).

Sub-pathway: protein N(6)-(lipoyl)lysine from octanoyl-[acyl-carrier-protein]
Step 1 of 2: lipoyl(octanoyl) transferase (EC 2.3.1.181). Genes: lipB (MARIT_2637, A0A2H1ECQ4)
  octanoyl-[ACP] + L-lysyl-[protein] = N(6)-octanoyl-L-lysyl-[protein] + holo-[ACP] + H(+) [RHEA:17665]
Step 2 of 2: lipoyl synthase (EC 2.8.1.8). Genes: lipA (MARIT_1682, A0A2H1E9N6)
  [[Fe-S] cluster scaffold protein carrying a second [4Fe-4S](2+) cluster] + N(6)-octanoyl-L-lysyl-[protein] + 2 oxidized [2Fe-2S]-[ferredoxin] + 2 S-adenosyl-L-methionine + 4 H(+) = [[Fe-S] cluster scaffold protein] + N(6)-[(R)-dihydrolipoyl]-L-lysyl-[protein] + 4 Fe(3+) + 2 hydrogen sulfide + 2 5'-deoxyadenosine + 2 L-methionine + 2 reduced [2Fe-2S]-[ferredoxin] [RHEA:16585]

Pathway: protein lipoylation via endogenous pathway (protein modification) in Tenacibaculum maritimum NCIMB 2154.
